# ATP-dependent chromatin remodeling - Melampsora larici-populina
KEGG pathway mlr03082
Organism: Melampsora larici-populina (Eukaryotes > Fungi > Basidiomycetes > Pucciniomycetes)
Genes are placed on KEGG's reference pathway by orthology. The organism may not use every step.
Class: Genetic Information Processing > Chromosome

Genes
* MELLADRAFT_115234: hypothetical protein [K11654; EC 5.6.2.-]
* MELLADRAFT_94587: hypothetical protein [K11654; EC 5.6.2.-]
* MELLADRAFT_92645: hypothetical protein [K02326; EC 2.7.7.7]
* MELLADRAFT_53626: hypothetical protein [K10752]
* MELLADRAFT_38453: hypothetical protein [K06067; EC 3.5.1.98]
* MELLADRAFT_74327: hypothetical protein [K06067; EC 3.5.1.98]
* MELLADRAFT_75492: hypothetical protein [K06067; EC 3.5.1.98]
* MELLADRAFT_29718: hypothetical protein [K11648]
* MELLADRAFT_41001: hypothetical protein [K11649]
* MELLADRAFT_40651: hypothetical protein [K11650]
* MELLADRAFT_36442: hypothetical protein [K11665; EC 5.6.2.-]
* MELLADRAFT_34410: hypothetical protein [K11667]
* MELLADRAFT_54572: hypothetical protein [K05610; EC 3.4.19.12]
* MELLADRAFT_52618: hypothetical protein [K04499; EC 5.6.2.4]
* MELLADRAFT_84452: hypothetical protein [K11338; EC 5.6.2.3]
* MELLADRAFT_32515: hypothetical protein [K11672]
* MELLADRAFT_35076: hypothetical protein [K11673]
* MELLADRAFT_109294: hypothetical protein [K11675]
* MELLADRAFT_112064: hypothetical protein [K11676]
* MELLADRAFT_48318: hypothetical protein [K11400]
* MELLADRAFT_117485: hypothetical protein [K11324]
* MELLADRAFT_79843: hypothetical protein [K11324]
* MELLADRAFT_37191: hypothetical protein [K11341]
* MELLADRAFT_31022: hypothetical protein [K11251]
* MELLADRAFT_51456: hypothetical protein [K11251]
* MELLADRAFT_51457: hypothetical protein [K11251]
* MELLADRAFT_77229: hypothetical protein [K08874]
* MELLADRAFT_41013: hypothetical protein [K11339]
* MELLADRAFT_73526: hypothetical protein [K11343]
* MELLADRAFT_77293: hypothetical protein [K11321]
* MELLADRAFT_68053: hypothetical protein [K11319]
* MELLADRAFT_79008: hypothetical protein [K11322]
* MELLADRAFT_72482: hypothetical protein [K11344]
* MELLADRAFT_51796: hypothetical protein [K11304; EC 2.3.1.48]
